Organism: Ferrigenium kumadai An22, genome GCF_018324385.1 (Betaproteobacteria); 2 of 11 orthologous groups of one pathway present.

- NrdB, Ribonucleotide reductase beta subunit (COG0208; EC 1.17.4.1): FGKAn22_RS10715 (WP_212785630.1, 376 aa)
  a 2'-deoxyribonucleoside 5'-diphosphate + [thioredoxin]-disulfide + H2O = a ribonucleoside 5'-diphosphate + [thioredoxin]-dithiol
- NrdA, Ribonucleotide reductase alpha subunit (COG0209; EC 1.17.4.1): FGKAn22_RS08410 (WP_212785207.1, 940 aa), FGKAn22_RS10720 (WP_212785631.1, 950 aa)
  a 2'-deoxyribonucleoside 5'-diphosphate + [thioredoxin]-disulfide + H2O = a ribonucleoside 5'-diphosphate + [thioredoxin]-dithiol
Not found in this genome: Cdd (COG0295), SsnA (COG0402), Upp (COG0035), PyrR (COG2065), Udk (COG0572), DeoA (COG0213), Tdk (COG1435), Udp (COG2820), URH1 (COG1957)

Pathway or system: Pyrimidine salvage.
